Organism: Lotus japonicus
Source: MapMan bin assignment (MapMan store resource 543)

Genes assigned to this bin (1):
- lotjagi2g1v0384500

MapMan bin: Cell wall organisation > lignin > monolignol biosynthesis > ferulate 5-hydroxylase (F5H)
Identifier: 21.6.1.6
Parent bin: Cell wall organisation > lignin > monolignol biosynthesis
